A KEGG organism pathway
Organism: Exiguobacterium aurantiacum (Prokaryotes > Bacteria > Bacilli > Exiguobacterium)
The steps and any description are KEGG's general ones. This genome's genes are matched to them by orthology.

Reaction sequence 1:
(1) Glycerone phosphate <=> D-Glyceraldehyde 3-phosphate. D-Glyceraldehyde 3-phosphate <=> Glycerone phosphate (R01015, EC 5.3.1.1). Catalysed by triosephosphate isomerase (TIM): tpiA (NMQ00_04885).
(2) D-Glyceraldehyde 3-phosphate <=> 3-Phospho-D-glyceroyl phosphate. D-Glyceraldehyde 3-phosphate + Orthophosphate + NAD+ <=> 3-Phospho-D-glyceroyl phosphate + NADH + H+ (R01061, EC 1.2.1.12, 1.2.1.59). Catalysed by glyceraldehyde 3-phosphate dehydrogenase (phosphorylating): gap (NMQ00_04875); glyceraldehyde-3-phosphate dehydrogenase (NAD(P)+) (phosphorylating): NMQ00_05875. Alternatively: D-Glyceraldehyde 3-phosphate + Orthophosphate + NADP+ <=> 3-Phospho-D-glyceroyl phosphate + NADPH + H+ (R01063, EC 1.2.1.59). Catalysed by glyceraldehyde-3-phosphate dehydrogenase (NAD(P)+) (phosphorylating): NMQ00_05875.
(3) 3-Phospho-D-glyceroyl phosphate <=> 3-Phospho-D-glycerate. ATP + 3-Phospho-D-glycerate <=> ADP + 3-Phospho-D-glyceroyl phosphate (R01512, EC 2.7.2.3). Catalysed by phosphoglycerate kinase: NMQ00_04880.
(4) 3-Phospho-D-glycerate <=> 2-Phospho-D-glycerate. 2-Phospho-D-glycerate <=> 3-Phospho-D-glycerate (R01518, EC 5.4.2.11, 5.4.2.12). Catalysed by 2,3-bisphosphoglycerate-dependent phosphoglycerate mutase: NMQ00_08035, NMQ00_15510; 2,3-bisphosphoglycerate-independent phosphoglycerate mutase: gpmI (NMQ00_04890).
(5) 2-Phospho-D-glycerate <=> Phosphoenolpyruvate. 2-Phospho-D-glycerate <=> Phosphoenolpyruvate + H2O (R00658, EC 4.2.1.11). Catalysed by enolase 1/2/3: eno (NMQ00_04895).
(6) Phosphoenolpyruvate => Pyruvate. ATP + Pyruvate <=> ADP + Phosphoenolpyruvate (R00200, EC 2.7.1.40). Catalysed by pyruvate kinase: pyk (NMQ00_05820).

Reaction sequence 2:
(1) Pyruvate + Thiamin diphosphate => 2-(alpha-Hydroxyethyl)thiamine diphosphate. Pyruvate + Thiamin diphosphate <=> 2-(alpha-Hydroxyethyl)thiamine diphosphate + CO2 (R00014, EC 1.2.4.1). Catalysed by pyruvate dehydrogenase E1 component subunit alpha: pdhA (NMQ00_10145); pyruvate dehydrogenase E1 component subunit beta: NMQ00_10140.
(2) 2-(alpha-Hydroxyethyl)thiamine diphosphate + Enzyme N6-(lipoyl)lysine <=> [Dihydrolipoyllysine-residue acetyltransferase] S-acetyldihydrolipoyllysine + Thiamin diphosphate (R03270, EC 1.2.4.1). Catalysed by pyruvate dehydrogenase E1 component subunit alpha: pdhA; pyruvate dehydrogenase E1 component subunit beta: NMQ00_10140.
(3) [Dihydrolipoyllysine-residue acetyltransferase] S-acetyldihydrolipoyllysine <=> Acetyl-CoA + Enzyme N6-(dihydrolipoyl)lysine. Acetyl-CoA + Enzyme N6-(dihydrolipoyl)lysine <=> CoA + [Dihydrolipoyllysine-residue acetyltransferase] S-acetyldihydrolipoyllysine (R02569, EC 2.3.1.12). Catalysed by pyruvate dehydrogenase E2 component (dihydrolipoyllysine-residue acetyltransferase): NMQ00_10135.
- Alternative to steps 1-3: Pyruvate => Acetyl-CoA. Pyruvate + CoA + NAD+ <=> Acetyl-CoA + CO2 + NADH + H+ (R00209, EC 1.2.1.104). Catalysed by pyruvate dehydrogenase E1 component subunit alpha: pdhA; pyruvate dehydrogenase E1 component subunit beta: NMQ00_10140; dihydrolipoyl dehydrogenase: lpdA (NMQ00_06635), lpdA (NMQ00_10130); pyruvate dehydrogenase E2 component (dihydrolipoyllysine-residue acetyltransferase): NMQ00_10135.
(4) Enzyme N6-(dihydrolipoyl)lysine <=> Enzyme N6-(lipoyl)lysine. Enzyme N6-(dihydrolipoyl)lysine + NAD+ <=> Enzyme N6-(lipoyl)lysine + NADH + H+ (R07618, EC 1.8.1.4). Catalysed by dihydrolipoyl dehydrogenase: lpdA.

Reaction sequence 3 (genes listed for only part of it):
(1) alpha-D-Glucose => alpha-D-Glucose 6-phosphate. ATP + alpha-D-Glucose <=> ADP + alpha-D-Glucose 6-phosphate (R01786, EC 2.7.1.2). Catalysed by glucokinase: NMQ00_06415.
(2) alpha-D-Glucose 6-phosphate <=> D-Fructose 6-phosphate (R13199, EC 5.3.1.9). Catalysed by glucose-6-phosphate isomerase: NMQ00_05445.
(3) D-Fructose 6-phosphate => D-Fructose 1,6-bisphosphate. ATP + D-Fructose 6-phosphate <=> ADP + D-Fructose 1,6-bisphosphate (R00756, EC 2.7.1.11). Catalysed by 6-phosphofructokinase 1: pfkA (NMQ00_05815).
(4) D-Fructose 1,6-bisphosphate <=> Glycerone phosphate + D-Glyceraldehyde 3-phosphate. Reaction R01068. No gene is listed for this step.
(5) Glycerone phosphate <=> D-Glyceraldehyde 3-phosphate. Reaction R01015 (tpiA), as in step 1 of reaction sequence 1.
(6) D-Glyceraldehyde 3-phosphate <=> 3-Phospho-D-glyceroyl phosphate. Reaction R01061 (gap, NMQ00_05875), as in step 2 of reaction sequence 1. Alternatively: Reaction R01063 (NMQ00_05875), as in step 2 of reaction sequence 1.
(7) 3-Phospho-D-glyceroyl phosphate <=> 3-Phospho-D-glycerate. Reaction R01512 (NMQ00_04880), as in step 3 of reaction sequence 1.
(8) 3-Phospho-D-glycerate <=> 2-Phospho-D-glycerate. Reaction R01518 (NMQ00_08035, NMQ00_15510, gpmI), as in step 4 of reaction sequence 1.
(9) 2-Phospho-D-glycerate <=> Phosphoenolpyruvate. Reaction R00658 (eno), as in step 5 of reaction sequence 1.
(10) Phosphoenolpyruvate => Pyruvate. Reaction R00200 (pyk), as in step 6 of reaction sequence 1.

Reaction sequence 4 (genes listed for only part of it):
(1) Oxaloacetate => Phosphoenolpyruvate. ATP + Oxaloacetate <=> ADP + Phosphoenolpyruvate + CO2 (R00341, EC 4.1.1.49). Catalysed by phosphoenolpyruvate carboxykinase (ATP): pckA (NMQ00_05460).
(2) Phosphoenolpyruvate <=> 2-Phospho-D-glycerate. Reaction R00658 (eno), as in step 5 of reaction sequence 1.
(3) 2-Phospho-D-glycerate <=> 3-Phospho-D-glycerate. Reaction R01518 (NMQ00_08035, NMQ00_15510, gpmI), as in step 4 of reaction sequence 1.
(4) 3-Phospho-D-glycerate <=> 3-Phospho-D-glyceroyl phosphate. Reaction R01512 (NMQ00_04880), as in step 3 of reaction sequence 1.
(5) 3-Phospho-D-glyceroyl phosphate <=> D-Glyceraldehyde 3-phosphate. Reaction R01061 (gap, NMQ00_05875), as in step 2 of reaction sequence 1. Alternatively: Reaction R01063 (NMQ00_05875), as in step 2 of reaction sequence 1.
(6) D-Glyceraldehyde 3-phosphate <=> Glycerone phosphate. Reaction R01015 (tpiA), as in step 1 of reaction sequence 1.
(7) Glycerone phosphate + D-Glyceraldehyde 3-phosphate <=> D-Fructose 1,6-bisphosphate. Reaction R01068. No gene is listed for this step.
(8) D-Fructose 1,6-bisphosphate => D-Fructose 6-phosphate. D-Fructose 1,6-bisphosphate + H2O <=> D-Fructose 6-phosphate + Orthophosphate (R00762, EC 3.1.3.11). Catalysed by fructose-1,6-bisphosphatase II: glpX (NMQ00_02235), glpX (NMQ00_05240).

Further reactions:
- alpha-D-Glucose <=> beta-D-Glucose (R01602, EC 5.1.3.3). Catalysed by aldose 1-epimerase: NMQ00_02855, NMQ00_03295.
- beta-D-Glucose => beta-D-Glucose 6-phosphate. ATP + beta-D-Glucose <=> ADP + beta-D-Glucose 6-phosphate (R01600, EC 2.7.1.2). Catalysed by glucokinase: NMQ00_06415.
- alpha-D-Glucose 6-phosphate <=> beta-D-Glucose 6-phosphate (R02739, EC 5.3.1.9). Catalysed by glucose-6-phosphate isomerase: NMQ00_05445.
- alpha-D-Glucose 6-phosphate <=> beta-D-Fructose 6-phosphate (R02740, EC 5.3.1.9). Catalysed by glucose-6-phosphate isomerase: NMQ00_05445.
- D-Glyceraldehyde 3-phosphate => 3-Phospho-D-glycerate. D-Glyceraldehyde 3-phosphate + NADP+ + H2O <=> 3-Phospho-D-glycerate + NADPH + H+ (R01058, EC 1.2.1.9). Catalysed by glyceraldehyde-3-phosphate dehydrogenase (NADP+): NMQ00_06815.
- Acetate => Acetyl-CoA. ATP + Acetate + CoA <=> AMP + Diphosphate + Acetyl-CoA (R00235, EC 6.2.1.1). Catalysed by acetyl-CoA synthetase: acsA (NMQ00_05685).
- Acetaldehyde <=> Acetate. Acetaldehyde + NAD+ + H2O <=> Acetate + NADH + H+ (R00710, EC 1.2.1.3). Catalysed by aldehyde dehydrogenase (NAD+): NMQ00_12565.
- Acetaldehyde <=> Acetate. Acetaldehyde + NADP+ + H2O <=> Acetate + NADPH + H+ (R00711, EC 1.2.1.-). Catalysed by aldehyde dehydrogenase: NMQ00_12200.
- (S)-Lactate <=> Pyruvate. (S)-Lactate + NAD+ <=> Pyruvate + NADH + H+ (R00703, EC 1.1.1.27). Catalysed by L-lactate dehydrogenase: NMQ00_05185, NMQ00_06395.
- Ethanol <=> Acetaldehyde. Ethanol + NAD+ <=> Acetaldehyde + NADH + H+ (R00754, EC 1.1.1.1). Catalysed by S-(hydroxymethyl)glutathione dehydrogenase / alcohol dehydrogenase: NMQ00_11305; acetaldehyde dehydrogenase / alcohol dehydrogenase: adhE (NMQ00_08450).
- D-Glucose 1-phosphate <=> alpha-D-Glucose 6-phosphate (R00959, EC 5.4.2.2). Catalysed by phosphoglucomutase: NMQ00_11900.
- D-Glucose => alpha-D-Glucose 6-phosphate. Protein N(pi)-phospho-L-histidine + D-Glucose <=> Protein histidine + alpha-D-Glucose 6-phosphate (R02738, EC 2.7.1.199). Catalysed by sugar PTS system EIIA component: NMQ00_04365, NMQ00_15075; maltose/glucose PTS system EIICB component: NMQ00_03355; glucose PTS system EIICBA or EIICB component: NMQ00_02960, ptsG (NMQ00_05345).
- Salicin => Salicin 6-phosphate. Protein N(pi)-phospho-L-histidine + Salicin <=> Protein histidine + Salicin 6-phosphate (R04394, EC 2.7.1.-). Catalysed by sugar PTS system EIIA component: NMQ00_04365, NMQ00_15075.
- Salicin 6-phosphate => beta-D-Glucose 6-phosphate. Salicin 6-phosphate + H2O <=> Salicyl alcohol + beta-D-Glucose 6-phosphate (R05134, EC 3.2.1.86). Catalysed by 6-phospho-beta-glucosidase: NMQ00_01395, NMQ00_03685; 6-phospho-beta-glucosidase: NMQ00_03360, bglA (NMQ00_07905), NMQ00_13415, NMQ00_14980, NMQ00_15030.
- Arbutin => Arbutin 6-phosphate. Protein N(pi)-phospho-L-histidine + Arbutin <=> Protein histidine + Arbutin 6-phosphate (R05132, EC 2.7.1.-). Catalysed by sugar PTS system EIIA component: NMQ00_04365, NMQ00_15075.
- Arbutin 6-phosphate => beta-D-Glucose 6-phosphate. Arbutin 6-phosphate + H2O <=> Hydroquinone + beta-D-Glucose 6-phosphate (R05133, EC 3.2.1.86). Catalysed by 6-phospho-beta-glucosidase: NMQ00_01395, NMQ00_03685; 6-phospho-beta-glucosidase: NMQ00_03360, bglA, NMQ00_13415, NMQ00_14980, NMQ00_15030.

This pathway is Glycolysis / Gluconeogenesis - Exiguobacterium aurantiacum.
KEGG pathway eaur00010
Class: Metabolism > Carbohydrate metabolism

Glycolysis is the process of converting glucose into pyruvate and generating small amounts of ATP (energy) and NADH (reducing power). It is a central pathway that produces important precursor metabolites: six-carbon compounds of glucose-6P and fructose-6P and three-carbon compounds of glycerone-P, glyceraldehyde-3P, glycerate-3P, phosphoenolpyruvate, and pyruvate. Acetyl-CoA, another important precursor metabolite, is produced by oxidative decarboxylation of pyruvate. When the enzyme genes of this pathway are examined in completely sequenced genomes, the reaction steps of three-carbon compounds from glycerone-P to pyruvate form a conserved core module, which is found in almost all organisms and which sometimes contains operon structures in bacterial genomes. Gluconeogenesis is a synthesis pathway of glucose from noncarbohydrate precursors. It is essentially a reversal of glycolysis with minor variations of alternative paths.

Modules complete in this genome:
- Glycolysis, core module involving three-carbon compounds (M00002)
- Pyruvate oxidation, pyruvate => acetyl-CoA (M00307)
